Organism: Cardamine hirsuta
Source: MapMan bin assignment (PLAZA 5.0)

Genes assigned to this bin (1):
- CARHR105780

MapMan bin: RNA biosynthesis > DNA-dependent RNA polymerase (Pol) complexes > Pol I-V shared regulatory components > subunit 3
Identifier: 15.1.6.1
Parent bin: RNA biosynthesis > DNA-dependent RNA polymerase (Pol) complexes > Pol I-V shared regulatory components
